Fatty acid biosynthesis in Actinophytocola xinjiangensis

Class: Lipid metabolism. Proteins placed by automatic annotation (unreviewed entries).

Member: beta-ketoacyl-[acyl-carrier-protein] synthase III (EC 2.3.1.180). Genes: fabH (BLA60_36810, A0A7Z0WEI4), fabH (BLA60_22190, A0A7Z1AX55)
  malonyl-[ACP] + acetyl-CoA + H(+) = 3-oxobutanoyl-[ACP] + CO2 + CoA [RHEA:12080]
Member: 3-oxoacyl-[acyl-carrier-protein] reductase (EC 1.1.1.100). Genes: BLA60_21235 (A0A7Z1AXF2)
  a (3R)-hydroxyacyl-[ACP] + NADP(+) = a 3-oxoacyl-[ACP] + NADPH + H(+) [RHEA:17397]
Other members. Genes: BLA60_10540 (A0A7Z0WN30), acpP (BLA60_22195, A0A7Z1AWH2), BLA60_05735 (A0A7Z1B0L3), BLA60_01875 (A0A7Z1B1N3)
